GDP-alpha-D-mannose biosynthesis in Alkanindiges illinoisensis

Class: Nucleotide-sugar biosynthesis. Proteins placed by automatic annotation (unreviewed entries).

Sub-pathway: GDP-alpha-D-mannose from alpha-D-mannose 1-phosphate (GTP route)
Step 1 of 1: mannose-1-phosphate guanylyltransferase (EC 2.7.7.13). Genes: E2B99_03530 (A0A4Y7XEG5)
  alpha-D-mannose 1-phosphate + GTP + H(+) = GDP-alpha-D-mannose + diphosphate [RHEA:15229]
